MapMan bin: Cell cycle organisation > cytokinesis > endoplasmic reticulum (ER) reorganisation > regulatory E3 ubiquitin protein ligase (LUNAPARK)
Species: Trochodendron aralioides
Database: MapMan bin assignment (PLAZA 5.0)
Identifier: 13.4.5.3
Parent bin: Cell cycle organisation > cytokinesis > endoplasmic reticulum (ER) reorganisation

Genes assigned to this bin (2):
- TAR362G1253
- TAR362G1099
